Cellular respiration > oxidative phosphorylation > cytochrome c > CCHL cytochrome c maturation system (system III) > cytochrome c synthetase (Cchl)
Micromonas commoda, MapMan bin assignment (PLAZA 5.0)

Identifier: 2.4.4.3.1
Parent bin: Cellular respiration > oxidative phosphorylation > cytochrome c > CCHL cytochrome c maturation system (system III)

Genes assigned to this bin (2):
- MCO04G098
- MCO05G066
